Heparan sulfate biosynthesis in Puma concolor

Class: Glycan metabolism. Proteins placed by automatic annotation (unreviewed entries).

Member: [heparan sulfate]-glucosamine N-sulfotransferase (EC 2.8.2.8). Genes: NDST1 (A0A6P6HWQ2)
  alpha-D-glucosaminyl-[heparan sulfate](n) + 3'-phosphoadenylyl sulfate = N-sulfo-alpha-D-glucosaminyl-[heparan sulfate](n) + adenosine 3',5'-bisphosphate + 2 H(+) [RHEA:21980]
Member: protein xylosyltransferase (EC 2.4.2.26). Genes: XYLT2 (A0A6P6H9D2), XYLT1 (A0A6P6HAC4)
  L-seryl-[protein] + UDP-alpha-D-xylose = 3-O-(beta-D-xylosyl)-L-seryl-[protein] + UDP + H(+) [RHEA:50192]
Other members. Genes: NDST2 (A0A6P6HDB5), LOC112858150 (A0A6P6HNH8), LOC112858277 (A0A6P6HNV4)
